Methionine Metabolism in Pseudomonas formosensis JCM 18415
Subsystem of EMBL GEMs Pseudomonas formosensis JCM 18415, a genome-scale metabolic model of Pseudomonas formosensis JCM 18415. It holds 13 reactions and 13 genes.
The model file names no subsystems; reactions are grouped by the subsystem or pathway that their identifiers have in BiGG, VMH, KEGG or MetaCyc, so a group may be only a fragment of its pathway.

1. Homoserine O trans acetylase (HSERTA), EC 2.3.1.31
   Acetyl-CoA + L-Homoserine ⇌ CoA + O Acetyl L homoserine  (cytosol)
   Genes: WP_090540234.1 and WP_090540280.1

2. O acetylhomoserine  thiol  lyase (AHSERL2), EC 2.5.1.49
   Hydrogen sulfide + O Acetyl L homoserine → Acetate + H+ + L-Homocysteine  (cytosol)
   Genes: WP_090538741.1

3. Adenosylhomocysteinase (AHCi), EC 3.3.1.1
   S-Adenosyl-L-homocysteine + H2O ⇌ Adenosine + L-Homocysteine  (cytosol)
   Genes: WP_090539305.1

4. Methionine synthase (METS), EC 2.1.1.13
   5-Methyltetrahydrofolate + L-Homocysteine → H+ + L-Methionine + 5,6,7,8-Tetrahydrofolate  (cytosol)
   Genes: WP_090536984.1 or WP_090539635.1

5. Methionine adenosyltransferase (METAT), EC 2.5.1.6
   ATP + H2O + L-Methionine → S-Adenosyl-L-methionine + Phosphate + Diphosphate  (cytosol)
   Genes: WP_090539202.1

6. Cytosine 5 methyltransferase (CYTOM), EC 2.1.1.37
   S-Adenosyl-L-methionine + Cytosine ⇌ S-Adenosyl-L-homocysteine + H+ + 5-Methylcytosine  (cytosol)

7. S-adenosylhomocysteine nucleosidase (AHCYSNS), EC 3.2.2.9
   S-Adenosyl-L-homocysteine + H2O → Adenine + S-Ribosyl-L-homocysteine  (cytosol)
   Genes: WP_090540866.1

8. Methionine g lyase (METGL), EC 4.4.1.11
   H2O + L-Methionine → 2-Oxobutanoate + Ammonium + Methanethiol  (cytosol)
   Genes: WP_090538543.1

9. Methionine oxidation (spontaneous) (METOX1s)
   Hydrogen peroxide + L-Methionine → H2O + L-Methionine Sulfoxide  (cytosol)
   Genes: none (spontaneous)

10. L-methionine-S-oxide reductase (METSOXR1), EC 1.8.4.14
   L-Methionine Sulfoxide + Reduced thioredoxin → H2O + L-Methionine + Oxidized thioredoxin  (cytosol)
   Genes: (WP_090538831.1 and WP_090539039.1) or (WP_090539039.1 and WP_090540662.1)

11. Methionine oxidation 2 (spontaneous) (METOX2s)
   Hydrogen peroxide + L-Methionine → H2O + L-methionine-R-sulfoxide  (cytosol)
   Genes: none (spontaneous)

12. L-methionine-R-sulfoxide reductase (METSOXR2), EC 1.8.4.14
   L-methionine-R-sulfoxide + Reduced thioredoxin → H2O + L-Methionine + Oxidized thioredoxin  (cytosol)
   Genes: (WP_090537502.1 and WP_090538831.1) or (WP_090537502.1 and WP_090540662.1)

13. METS (METS_1), EC 2.1.1.13
   5-Methyltetrahydrofolate + L-Homocysteine → L-Methionine + 5,6,7,8-Tetrahydrofolate  (cytosol)
   Genes: WP_090539635.1